# Carbapenem biosynthesis - Flavobacterium gilvum
KEGG pathway fgl00332
Organism: Flavobacterium gilvum (Prokaryotes > Bacteria > Bacteroidota > Flavobacterium)
Derived from the reference map by orthology, which does not show that the pathway is active here.
Class: Metabolism > Biosynthesis of other secondary metabolites

## Reactions
* L-Glutamate => L-Glutamyl 5-phosphate. ATP + L-Glutamate <=> ADP + L-Glutamyl 5-phosphate (R00239, EC 2.7.2.11). Catalysed by glutamate 5-kinase: EM308_14725.
* L-Glutamyl 5-phosphate => L-Glutamate 5-semialdehyde. L-Glutamate 5-semialdehyde + Orthophosphate + NADP+ <=> L-Glutamyl 5-phosphate + NADPH + H+ (R03313, EC 1.2.1.41). Catalysed by glutamate-5-semialdehyde dehydrogenase: EM308_14720.
